Organism: Geovibrio thiophilus DSM 11263, genome GCF_004087915.1 (Deferribacterota); 1 of 17 orthologous groups of one pathway present.

- PsaC, Photosystem I reaction center iron-sulfur center subunit VII, PsaC (COG5703): EP073_RS04390 (WP_164885270.1, 188 aa)
Not found in this genome: PsaA (COG5701), PsaB (COG5702), PsaD (COG5704), PsaE (COG5705), PsaF (COG5706), PsaI (COG5707), PsaJ (COG5708), PsaK (COG5709), PsaL (COG5710), PsaM (COG5711), Ycf4 (COG5712), Ycf3 (COG5713), Ycf37 (COG5714), Ycf33 (COG5715), LHCA5 (COG5743), PsaX (COG5745)

Pathway or system: Photosystem I.
